Organism: Bos taurus

Receptors in cell-cell communication lists:
- FLT4: listed by ConnectomeDB2025; inferred from the human pair; PMID 12881528, 16530705, 27159393, 8617204, 8700872
- ITGA9: listed by ConnectomeDB2025; inferred from the human pair; PMID 15590642
- ITGB1 (Integrin beta-1): listed by ConnectomeDB2025; inferred from the human pair; PMID 15590642
- KDR: listed by ConnectomeDB2025; inferred from the human pair; PMID 11332691, 8617204
- NRP2: listed by ConnectomeDB2025; inferred from the human pair; PMID 16816121, 25752543

Ligand: VEGFC